A KEGG organism pathway
Organism: Bison bison bison (American bison) (Eukaryotes > Animals > Mammals > Artiodactyla)
Derived from the reference map by orthology, which does not show that the pathway is active here.

Reactions
- L-Selenocysteine => L-Alanine + Hydrogen selenide. L-Selenocysteine + Reduced acceptor <=> Hydrogen selenide + L-Alanine + Acceptor (R03599, EC 4.4.1.16). Catalysed by selenocysteine lyase: SCLY (105004439).
- Hydrogen selenide => Selenophosphoric acid. ATP + Hydrogen selenide + H2O <=> AMP + Selenophosphoric acid + Orthophosphate (R03595, EC 2.7.9.3). Catalysed by selenide, water dikinase: SEPHS2 (104986660), SEPHS1 (105003023).
- O-Phosphoseryl-tRNA(Sec) + Selenophosphoric acid => L-Selenocysteinyl-tRNA(Sec). O-Phosphoseryl-tRNA(Sec) + Selenophosphoric acid + H2O <=> L-Selenocysteinyl-tRNA(Sec) + 2 Orthophosphate (R08224, EC 2.9.1.2). Catalysed by O-phospho-L-seryl-tRNASec:L-selenocysteinyl-tRNA synthase: SEPSECS (104988564).
- Dimethyl selenide <=> Trimethylselenonium. S-Adenosyl-L-methionine + Dimethyl selenide <=> S-Adenosyl-L-homocysteine + Trimethylselenonium (R09370, EC 2.1.1.96). Catalysed by methyltransferase: INMT (104980483).
- Selenate => Adenylyl selenate. ATP + Selenate <=> Diphosphate + Adenylyl selenate (R04929, EC 2.7.7.4). Catalysed by 3'-phosphoadenosine 5'-phosphosulfate synthase: 104982765, PAPSS1 (105002095).
- Se-Methyl-L-selenocysteine => Methaneselenol. Se-Methyl-L-selenocysteine + H2O <=> Pyruvate + Ammonia + Methaneselenol (R09366, EC 4.4.1.1, 4.4.1.13). Catalysed by kynurenine---oxoglutarate transaminase / cysteine-S-conjugate beta-lyase / glutamine---phenylpyruvate transaminase: 104988388, KYAT1 (105000893), KYAT3 (105003300); cystathionine gamma-lyase: CTH (104995037).
- Se-Methyl-L-selenocysteine => Methylselenopyruvate. Se-Methyl-L-selenocysteine + 4-Methylthio-2-oxobutanoic acid <=> Methylselenopyruvate + L-Methionine (R09373, EC 2.6.1.-). Catalysed by kynurenine---oxoglutarate transaminase / cysteine-S-conjugate beta-lyase / glutamine---phenylpyruvate transaminase: 104988388, KYAT1, KYAT3.
- L-Selenocystathionine => Selenohomocysteine. L-Selenocystathionine + H2O <=> Selenohomocysteine + Ammonia + Pyruvate (R04941, EC 4.4.1.13). Catalysed by kynurenine---oxoglutarate transaminase / cysteine-S-conjugate beta-lyase / glutamine---phenylpyruvate transaminase: 104988388, KYAT1, KYAT3.
- Selenohomocysteine => L-Selenomethionine. Selenohomocysteine + 5-Methyltetrahydropteroyltri-L-glutamate <=> L-Selenomethionine + Tetrahydropteroyltri-L-glutamate (R09365, EC 2.1.1.13). Catalysed by 5-methyltetrahydrofolate--homocysteine methyltransferase: MTR (105003132).
- L-Selenomethionine => Methaneselenol. L-Selenomethionine + H2O <=> Methaneselenol + Ammonia + 2-Oxobutanoate (R04770, EC 4.4.1.1). Catalysed by cystathionine gamma-lyase: CTH.
- L-Selenomethionine => Selenomethionyl-tRNA(Met). ATP + L-Selenomethionine + tRNA(Met) <=> AMP + Diphosphate + Selenomethionyl-tRNA(Met) (R04773, EC 6.1.1.10). Catalysed by methionyl-tRNA synthetase: MARS1 (104988120), MARS2 (105003625).
- Selenite => Hydrogen selenide. Hydrogen selenide + 3 NADP+ + 3 H2O <=> Selenite + 3 NADPH + 5 H+ (R03596, EC 1.8.1.9). Catalysed by thioredoxin reductase (NADPH): 104981581, TXNRD2 (104984935), TXNRD1 (104998307).
- L-Seryl-tRNA(Sec) => O-Phosphoseryl-tRNA(Sec). L-Seryl-tRNA(Sec) + ATP <=> O-Phosphoseryl-tRNA(Sec) + ADP (R08223, EC 2.7.1.164). Catalysed by O-phosphoseryl-tRNA(Sec) kinase: PSTK (105002540).
- Methylselenic acid => Methaneselenol. 2 NADPH + 2 H+ + Methylselenic acid <=> 2 NADP+ + 2 H2O + Methaneselenol (R09372, EC 1.8.1.9). Catalysed by thioredoxin reductase (NADPH): 104981581, TXNRD2, TXNRD1.

Name of this pathway: Selenocompound metabolism - Bison bison bison (American bison)
KEGG pathway bbis00450
Class: Metabolism > Metabolism of other amino acids
